EMBL GEMs Flavihumibacter solisilvae 3 3: Other Amino Acid Metabolism
Organism: Flavihumibacter solisilvae 3 3
3 reactions and 2 genes.
The model file names no subsystems; reactions are grouped by the subsystem or pathway that their identifiers have in BiGG, VMH, KEGG or MetaCyc, so a group may be only a fragment of its pathway.

reaction | equation | compartment | EC | gene rule | PMID
CHOLD: Choline dehydrogenase | Choline + Nicotinamide adenine dinucleotide → Betaine aldehyde + H+ + Nicotinamide adenine dinucleotide - reduced | cytosol | 1.1.1.1 | - | -
DALAOX: D amino acid oxidase | D-Alanine + H2O + O2 → Hydrogen peroxide + Ammonium + Pyruvate | cytosol | 1.4.3.3 | WP_039138035.1 | -
GTMLT: G glutamyltransferase | L-Alanine + Reduced glutathione → Cys-Gly + 5 L Glutamyl L alanine | cytosol | 2.3.2.2 | WP_039142390.1 | -